Starch and sucrose metabolism - Rugositalea oryzae
KEGG pathway rhz00500
Organism: Rugositalea oryzae (Prokaryotes > Bacteria > Alphaproteobacteria > Rugositalea)
Genes are placed on KEGG's reference pathway by orthology. The organism may not use every step.
Class: Metabolism > Carbohydrate metabolism

[Glycogen biosynthesis, glucose-1P => glycogen/starch (module M00854, complete in this genome)]
Step 1: D-Glucose 1-phosphate => UDP-glucose. UTP + D-Glucose 1-phosphate <=> Diphosphate + UDP-glucose (R00289, EC 2.7.7.9). Catalysed by UTP--glucose-1-phosphate uridylyltransferase: RHPLAN_17050.
Step 2: UDP-glucose => Amylose. UDP-glucose + Amylose <=> UDP + Amylose (R00292, EC 2.4.1.11). Catalysed by glycogen synthase: RHPLAN_13780.
Step 3: From the substrate of step 1: D-Glucose 1-phosphate => ADP-glucose. Reaction R00948. No gene is listed for this step.
Step 4: ADP-glucose => Amylose. Reaction R02421. No gene is listed for this step.
Step 5: Amylose <=> Starch (R02110, EC 2.4.1.18). Catalysed by 1,4-alpha-glucan branching enzyme: RHPLAN_55300.

[Trehalose biosynthesis, D-glucose-1P => trehalose (module M00565, partly present)]
Step 1: D-Glucose 1-phosphate => ADP-glucose. Reaction R00948. No gene is listed for this step.
Step 2: ADP-glucose => Amylose. Reaction R02421. No gene is listed for this step.
Step 3: Amylose => Starch. Reaction R02110 (RHPLAN_55300), as in step 5 of module M00854.
Step 4: Starch => Maltodextrin. Starch + n H2O <=> (n+1) Maltodextrin (R11261, EC 3.2.1.68). Catalysed by isoamylase: RHPLAN_20040, RHPLAN_55310.
Step 5: Maltodextrin <=> 1-alpha-D-[(1->4)-alpha-D-Glucosyl](n-1)-alpha-D-glucopyranoside (R01824, EC 5.4.99.15). Catalysed by (1->4)-alpha-D-glucan 1-alpha-D-glucosylmutase: RHPLAN_55330.
Step 6: 1-alpha-D-[(1->4)-alpha-D-Glucosyl](n-1)-alpha-D-glucopyranoside => alpha,alpha-Trehalose. 1-alpha-D-[(1->4)-alpha-D-Glucosyl](n-1)-alpha-D-glucopyranoside + H2O <=> alpha,alpha-Trehalose + Maltodextrin (R11256, EC 3.2.1.141). Catalysed by maltooligosyltrehalose trehalohydrolase: RHPLAN_55320.

[Glycogen degradation, glycogen => glucose-6P (module M00855, partly present)]
Step 1: Starch => D-Glucose 1-phosphate. Starch + Orthophosphate <=> Amylose + D-Glucose 1-phosphate (R02111, EC 2.4.1.1). Catalysed by glycogen phosphorylase: RHPLAN_55260; 4-alpha-glucanotransferase: RHPLAN_55270.
Step 2: D-Glucose 1-phosphate <=> D-Glucose 6-phosphate (R08639, EC 5.4.2.2). Catalysed by phosphomannomutase / phosphoglucomutase: RHPLAN_67310.

[Further reactions]
D-Glucose 1-phosphate => CDP-glucose. CTP + D-Glucose 1-phosphate <=> Diphosphate + CDP-glucose (R00956, EC 2.7.7.33). Catalysed by glucose-1-phosphate cytidylyltransferase: RHPLAN_10740.
D-Glucose 6-phosphate <=> D-Fructose 6-phosphate (R00771, EC 5.3.1.9). Catalysed by glucose-6-phosphate isomerase: RHPLAN_15520; transaldolase / glucose-6-phosphate isomerase: RHPLAN_25730.
UDP-glucose + D-Glucose 6-phosphate => alpha,alpha'-Trehalose 6-phosphate. UDP-glucose + alpha-D-Glucose 6-phosphate <=> UDP + alpha,alpha'-Trehalose 6-phosphate (R02737, EC 2.4.1.15). Catalysed by trehalose 6-phosphate synthase: RHPLAN_47790.
alpha,alpha'-Trehalose 6-phosphate => alpha,alpha-Trehalose. alpha,alpha'-Trehalose 6-phosphate + H2O <=> alpha,alpha-Trehalose + Orthophosphate (R02778, EC 3.1.3.12). Catalysed by trehalose 6-phosphate phosphatase: RHPLAN_47800.
alpha-Maltose 1-phosphate => Amylose. alpha-Maltose 1-phosphate + Amylose(n) <=> Orthophosphate + Amylose(n+2) (R09994, EC 2.4.99.16). Catalysed by starch synthase (maltosyl-transferring): RHPLAN_55280.
Starch <=> Dextrin + Maltose (R02112, EC 3.2.1.1). Catalysed by maltose alpha-D-glucosyltransferase / alpha-amylase: RHPLAN_38700, RHPLAN_55290.
Maltose => D-Glucose. Maltose + H2O <=> 2 D-Glucose (R00028, EC 3.2.1.20). Catalysed by alpha-glucosidase: RHPLAN_38710.
Maltose <=> alpha,alpha-Trehalose (R01557, EC 5.4.99.16). Catalysed by maltose alpha-D-glucosyltransferase / alpha-amylase: RHPLAN_38700, RHPLAN_55290.
Maltose => D-Glucose + Amylose. Amylose + n D-Glucose <=> n Maltose (R05196, EC 2.4.1.25). Catalysed by 4-alpha-glucanotransferase: RHPLAN_55270.
Maltodextrin => Maltose. Maltodextrin + H2O <=> Maltose (R11262, EC 3.2.1.1). Catalysed by maltose alpha-D-glucosyltransferase / alpha-amylase: RHPLAN_38700, RHPLAN_55290.
Sucrose => D-Glucose + D-Fructose. Sucrose + H2O <=> D-Fructose + D-Glucose (R00801, EC 3.2.1.20). Catalysed by alpha-glucosidase: RHPLAN_38710.

[Modules complete in this genome]
Glycogen biosynthesis, glucose-1P => glycogen/starch (M00854)
